Iron-sulfur cluster biosynthesis in Caminicella sporogenes DSM 14501

Class: Cofactor biosynthesis. Proteins placed by automatic annotation (unreviewed entries).

Member: cysteine desulfurase (EC 2.8.1.7). Genes: iscS (SAMN02745883_00316, A0A1M6LRD8)
  (sulfur carrier)-H + L-cysteine = (sulfur carrier)-SH + L-alanine [RHEA:43892]
